Pathway: Pentose and glucuronate interconversions - Serratia proteamaculans
KEGG pathway spe00040
Organism: Serratia proteamaculans (Prokaryotes > Bacteria > Enterobacteria > Serratia)
The steps and any description are KEGG's general ones. This genome's genes are matched to them by orthology.
Class: Metabolism > Carbohydrate metabolism

[Glucuronate degradation, glucuronate => pyruvate + glyceraldehyde-3P (module M00061, complete in this genome)]
1. D-Glucuronate <=> D-Fructuronate (R01482, EC 5.3.1.12). Catalysed by glucuronate isomerase: Spro_4321.
2. D-Fructuronate <=> D-Mannonate. D-Mannonate + NAD+ <=> D-Fructuronate + NADH + H+ (R02454, EC 1.1.1.57). Catalysed by fructuronate reductase: Spro_3239, Spro_3566.
3. D-Mannonate <=> 2-Dehydro-3-deoxy-D-gluconate. D-Mannonate <=> 2-Dehydro-3-deoxy-D-gluconate + H2O (R05606, EC 4.2.1.8). Catalysed by mannonate dehydratase: Spro_3238; mannonate dehydratase: Spro_3563.
4. 2-Dehydro-3-deoxy-D-gluconate <=> 2-Dehydro-3-deoxy-6-phospho-D-gluconate. ATP + 2-Dehydro-3-deoxy-D-gluconate <=> ADP + 2-Dehydro-3-deoxy-6-phospho-D-gluconate (R01541, EC 2.7.1.45). Catalysed by 2-dehydro-3-deoxygluconokinase: Spro_0059, Spro_4750.
5. 2-Dehydro-3-deoxy-6-phospho-D-gluconate <=> Pyruvate + D-Glyceraldehyde 3-phosphate. 2-Dehydro-3-deoxy-6-phospho-D-gluconate <=> D-Glyceraldehyde 3-phosphate + Pyruvate (R05605, EC 4.1.2.14). Catalysed by 2-dehydro-3-deoxyphosphogluconate aldolase / (4S)-4-hydroxy-2-oxoglutarate aldolase: Spro_2767, Spro_4500.

[Further reactions]
UDP-glucose <=> UDP-glucuronate. UDP-glucose + H2O + 2 NAD+ <=> UDP-glucuronate + 2 NADH + 2 H+ (R00286, EC 1.1.1.22). Catalysed by UDPglucose 6-dehydrogenase: Spro_2708.
D-Xylulose <=> D-Xylulose 5-phosphate. ATP + D-Xylulose <=> ADP + D-Xylulose 5-phosphate (R01639, EC 2.7.1.17). Catalysed by xylulokinase: Spro_0097.
D-Glucose 1-phosphate => UDP-glucose. UTP + D-Glucose 1-phosphate <=> Diphosphate + UDP-glucose (R00289, EC 2.7.7.9). Catalysed by UTP--glucose-1-phosphate uridylyltransferase: Spro_1581, Spro_1582, Spro_2709.
D-Galacturonate <=> D-Tagaturonate (R01983, EC 5.3.1.12). Catalysed by glucuronate isomerase: Spro_4321.
D-Altronate => 2-Dehydro-3-deoxy-D-gluconate. D-Altronate <=> 2-Dehydro-3-deoxy-D-gluconate + H2O (R01540, EC 4.2.1.7). Catalysed by altronate hydrolase: Spro_4320.
L-Gulonate <=> D-Fructuronate. L-Gulonate + NAD+ <=> D-Fructuronate + NADH + H+ (R10848, EC 1.1.1.380). Catalysed by L-gulonate 5-dehydrogenase: Spro_3564.
3-Dehydro-L-gulonate <=> (4R,5S)-4,5,6-Trihydroxy-2,3-dioxohexanoate. 3-Dehydro-L-gulonate + NAD+ <=> (4R,5S)-4,5,6-Trihydroxy-2,3-dioxohexanoate + NADH + H+ (R02637, EC 1.1.1.130). Catalysed by 3-dehydro-L-gulonate 2-dehydrogenase: Spro_3933.
3-Dehydro-L-gulonate <=> (4R,5S)-4,5,6-Trihydroxy-2,3-dioxohexanoate. 3-Dehydro-L-gulonate + NADP+ <=> (4R,5S)-4,5,6-Trihydroxy-2,3-dioxohexanoate + NADPH + H+ (R02639, EC 1.1.1.130). Catalysed by 3-dehydro-L-gulonate 2-dehydrogenase: Spro_3933.
3-Dehydro-L-gulonate => 3-Dehydro-L-gulonate 6-phosphate. 3-Dehydro-L-gulonate + ATP <=> 3-Dehydro-L-gulonate 6-phosphate + ADP (R07127, EC 2.7.1.53). Catalysed by L-xylulokinase: Spro_3936.
3-Dehydro-L-gulonate 6-phosphate => L-Xylulose 5-phosphate. 3-Dehydro-L-gulonate 6-phosphate + H+ <=> L-Xylulose 5-phosphate + CO2 (R07125, EC 4.1.1.85). Catalysed by 3-dehydro-L-gulonate-6-phosphate decarboxylase: Spro_3937.
L-Xylulose <=> L-Xylulose 5-phosphate. ATP + L-Xylulose <=> ADP + L-Xylulose 5-phosphate (R01901, EC 2.7.1.53). Catalysed by L-xylulokinase: Spro_3936.
2,5-Dioxopentanoate => 2-Oxoglutarate. 2,5-Dioxopentanoate + NADP+ + H2O <=> 2-Oxoglutarate + NADPH + H+ (R00264, EC 1.2.1.26). Catalysed by 2,5-dioxopentanoate dehydrogenase: Spro_1837.
D-Xylose <=> D-Xylulose (R01432, EC 5.3.1.5). Catalysed by xylose isomerase: Spro_0098.
D-Xylulose <=> D-Lyxose (R01898, EC 5.3.1.15). Catalysed by D-lyxose ketol-isomerase: Spro_1032.
2-Dehydro-3-deoxy-D-gluconate <=> (4S)-4,6-Dihydroxy-2,5-dioxohexanoate. 2-Dehydro-3-deoxy-D-gluconate + NAD+ <=> (4S)-4,6-Dihydroxy-2,5-dioxohexanoate + NADH + H+ (R01542, EC 1.1.1.127). Catalysed by 2-dehydro-3-deoxy-D-gluconate 5-dehydrogenase: Spro_4707.
D-Ribulose 5-phosphate <=> D-Xylulose 5-phosphate (R01529, EC 5.1.3.1). Catalysed by ribulose-phosphate 3-epimerase: Spro_4601.
D-Ribulose <=> D-Ribulose 5-phosphate. ATP + D-Ribulose <=> ADP + D-Ribulose 5-phosphate (R01526, EC 2.7.1.16, 2.7.1.47). Catalysed by L-ribulokinase: Spro_2244; D-ribulokinase: Spro_4697.
L-Arabinose <=> L-Ribulose (R01761, EC 5.3.1.4). Catalysed by L-arabinose isomerase: Spro_2243.
L-Ribulose <=> L-Ribulose 5-phosphate. ATP + L-Ribulose <=> ADP + L-Ribulose 5-phosphate (R02439, EC 2.7.1.16). Catalysed by L-ribulokinase: Spro_2244.
L-Ribulose 5-phosphate <=> L-Xylulose 5-phosphate (R03244, EC 5.1.3.22). Catalysed by L-ribulose-5-phosphate 3-epimerase: Spro_3938.
L-Ribulose 5-phosphate <=> D-Xylulose 5-phosphate (R05850, EC 5.1.3.4). Catalysed by L-ribulose-5-phosphate 4-epimerase: Spro_2644, Spro_3939.

[Modules complete in this genome]
Glucuronate degradation, glucuronate => pyruvate + glyceraldehyde-3P (M00061)
